L-valine biosynthesis in Neomoorella glycerini

Class: Amino-acid biosynthesis. Proteins placed by automatic annotation (unreviewed entries).

Sub-pathway: L-valine from pyruvate
Step 1 of 4: acetolactate synthase (EC 2.2.1.6). Genes: ilvH (MGLY_08150, A0A6I5ZNJ6), ilvB_2 (MGLY_08160, A0A6I5ZNP0), ilvB_1 (MGLY_08140, A0A6I5ZPL3), gcl (MGLY_19320, A0A6I5ZS70)
  2 pyruvate + H(+) = (2S)-2-acetolactate + CO2 [RHEA:25249]
Step 2 of 4: ketol-acid reductoisomerase (NADP(+)) (EC 1.1.1.86); ketol-acid reductoisomerase [NAD(P)(+)] (EC 1.1.1.383). Genes: ilvC_2 (MGLY_31520, A0A6I5ZUU4)
  (2R)-2,3-dihydroxy-3-methylbutanoate + NADP(+) = (2S)-2-acetolactate + NADPH + H(+) [RHEA:22068]
  (2R,3R)-2,3-dihydroxy-3-methylpentanoate + NADP(+) = (S)-2-ethyl-2-hydroxy-3-oxobutanoate + NADPH + H(+) [RHEA:13493]
Step 3 of 4: dihydroxy-acid dehydratase (EC 4.2.1.9). Genes: ilvD_1 (MGLY_08170, A0A6I5ZNF3)
  (2R)-2,3-dihydroxy-3-methylbutanoate = 3-methyl-2-oxobutanoate + H2O [RHEA:24809]
  (2R,3R)-2,3-dihydroxy-3-methylpentanoate = (S)-3-methyl-2-oxopentanoate + H2O [RHEA:27694]
Step 3 of 4: dihydroxy-acid dehydratase (EC 4.2.1.9). Genes: ilvD_2 (MGLY_25160, A0A6I5ZTV3)
  (2R,3R)-2,3-dihydroxy-3-methylpentanoate = (S)-3-methyl-2-oxopentanoate + H2O [RHEA:27694]
  (2R)-2,3-dihydroxy-3-methylbutanoate = 3-methyl-2-oxobutanoate + H2O [RHEA:24809]
Step 4 of 4: branched-chain-amino-acid transaminase (EC 2.6.1.42). Genes: ilvE_2 (MGLY_08180, A0A6I5ZPE6)
  L-isoleucine + 2-oxoglutarate = (S)-3-methyl-2-oxopentanoate + L-glutamate [RHEA:24801]
  L-leucine + 2-oxoglutarate = 4-methyl-2-oxopentanoate + L-glutamate [RHEA:18321]
  L-valine + 2-oxoglutarate = 3-methyl-2-oxobutanoate + L-glutamate [RHEA:24813]

Not placed at a step:
Other members. Genes: ilvC_1 (MGLY_25170, A0A6I5ZTW5)
